IMP biosynthesis via salvage pathway in Winkia neuii

Class: Purine metabolism. Proteins placed by automatic annotation (unreviewed entries).

Sub-pathway: IMP from hypoxanthine
Step 1 of 1: hypoxanthine phosphoribosyltransferase (EC 2.4.2.8). Genes: hpt (CYJ19_07245, A0A2I1ILL1)
  IMP + diphosphate = hypoxanthine + 5-phospho-alpha-D-ribose 1-diphosphate [RHEA:17973]
  GMP + diphosphate = guanine + 5-phospho-alpha-D-ribose 1-diphosphate [RHEA:25424]
